DNA replication in Kribbella italica

Class: Genetic information processing. Proteins placed by automatic annotation (unreviewed entries).

Member: ribonucleoside-diphosphate reductase (EC 1.17.4.1). Genes: HDA39_003340 (A0A7W9J6P9), HDA39_003339 (A0A7W9J7L4)
  a 2'-deoxyribonucleoside 5'-diphosphate + [thioredoxin]-disulfide + H2O = a ribonucleoside 5'-diphosphate + [thioredoxin]-dithiol [RHEA:23252]
